XMP biosynthesis via de novo pathway in Mycosarcoma maydis

Class: Purine metabolism. Proteins placed by automatic annotation (unreviewed entries).

Sub-pathway: XMP from IMP
Step 1 of 1: IMP dehydrogenase (EC 1.1.1.205). Genes: UMAG_10276 (A0A0D1CRJ0)
  IMP + NAD(+) + H2O = XMP + NADH + H(+) [RHEA:11708]
